Organism: Oleiagrimonas citrea. Proteins placed by automatic annotation (unreviewed entries).

Sub-pathway: AMP from ADP
Step 1 of 1: adenylate kinase (EC 2.7.4.3). Genes: adk (HF690_13490, A0A846ZNW9)
  AMP + ATP = 2 ADP [RHEA:12973]

Sub-pathway: AMP from adenine
Step 1 of 1: adenine phosphoribosyltransferase (EC 2.4.2.7). Genes: apt (HF690_11570, A0A846ZPL0)
  AMP + diphosphate = 5-phospho-alpha-D-ribose 1-diphosphate + adenine [RHEA:16609]

Pathway: AMP biosynthesis via salvage pathway (purine metabolism) in Oleiagrimonas citrea.
